Pyruvate metabolism - Exiguobacterium marinum
KEGG pathway emm00620
Organism: Exiguobacterium marinum (Prokaryotes > Bacteria > Bacilli > Exiguobacterium)
Projected from a reference pathway through KEGG orthologs, so not all of it need apply to this organism.
Class: Metabolism > Carbohydrate metabolism

Pyruvate oxidation, pyruvate => acetyl-CoA (module M00307, complete in this genome)
1. Pyruvate + Thiamin diphosphate => 2-(alpha-Hydroxyethyl)thiamine diphosphate. Pyruvate + Thiamin diphosphate <=> 2-(alpha-Hydroxyethyl)thiamine diphosphate + CO2 (R00014, EC 1.2.4.1). Catalysed by pyruvate dehydrogenase E1 component subunit alpha: pdhA (PTI97_05000); pyruvate dehydrogenase E1 component subunit beta: PTI97_05005.
2. 2-(alpha-Hydroxyethyl)thiamine diphosphate + Enzyme N6-(lipoyl)lysine <=> [Dihydrolipoyllysine-residue acetyltransferase] S-acetyldihydrolipoyllysine + Thiamin diphosphate (R03270, EC 1.2.4.1). Catalysed by pyruvate dehydrogenase E1 component subunit alpha: pdhA; pyruvate dehydrogenase E1 component subunit beta: PTI97_05005.
3. [Dihydrolipoyllysine-residue acetyltransferase] S-acetyldihydrolipoyllysine <=> Acetyl-CoA + Enzyme N6-(dihydrolipoyl)lysine. Acetyl-CoA + Enzyme N6-(dihydrolipoyl)lysine <=> CoA + [Dihydrolipoyllysine-residue acetyltransferase] S-acetyldihydrolipoyllysine (R02569, EC 2.3.1.12). Catalysed by pyruvate dehydrogenase E2 component (dihydrolipoyllysine-residue acetyltransferase): PTI97_05010.
Alternative to steps 1-3: Pyruvate => Acetyl-CoA. Pyruvate + CoA + NAD+ <=> Acetyl-CoA + CO2 + NADH + H+ (R00209, EC 1.2.1.104). Catalysed by pyruvate dehydrogenase E1 component subunit alpha: pdhA; pyruvate dehydrogenase E1 component subunit beta: PTI97_05005; dihydrolipoyl dehydrogenase: lpdA (PTI97_05015), lpdA (PTI97_08250); pyruvate dehydrogenase E2 component (dihydrolipoyllysine-residue acetyltransferase): PTI97_05010.
4. Enzyme N6-(dihydrolipoyl)lysine <=> Enzyme N6-(lipoyl)lysine. Enzyme N6-(dihydrolipoyl)lysine + NAD+ <=> Enzyme N6-(lipoyl)lysine + NADH + H+ (R07618, EC 1.8.1.4). Catalysed by dihydrolipoyl dehydrogenase: lpdA.

Phosphate acetyltransferase-acetate kinase pathway, acetyl-CoA => acetate (module M00579, complete in this genome)
1. Acetyl-CoA <=> Acetyl phosphate. Acetyl-CoA + Orthophosphate <=> CoA + Acetyl phosphate (R00230, EC 2.3.1.8). Catalysed by phosphate acetyltransferase: pta (PTI97_12625).
2. Acetyl phosphate <=> Acetate. ATP + Acetate <=> ADP + Acetyl phosphate (R00315, EC 2.7.2.1). Catalysed by acetate kinase: PTI97_09130.

Further reactions
Oxaloacetate <=> (S)-Malate. (S)-Malate + NAD+ <=> Oxaloacetate + NADH + H+ (R00342, EC 1.1.1.37). Catalysed by malate dehydrogenase: mdh (PTI97_09030).
Phosphoenolpyruvate => Pyruvate. ATP + Pyruvate <=> ADP + Phosphoenolpyruvate (R00200, EC 2.7.1.40). Catalysed by pyruvate kinase: pyk (PTI97_09050).
Acetyl phosphate => Acetate. Acetyl phosphate + H2O <=> Acetate + Orthophosphate (R00317, EC 3.6.1.7). Catalysed by acylphosphatase: PTI97_09665.
Acetyl-CoA + Formate <=> Pyruvate. Acetyl-CoA + Formate <=> CoA + Pyruvate (R00212, EC 2.3.1.54). Catalysed by formate C-acetyltransferase: pflB (PTI97_02795).
Acetate <=> Acetyl adenylate. ATP + Acetate <=> Diphosphate + Acetyl adenylate (R00316, EC 6.2.1.1). Catalysed by acetyl-CoA synthetase: acsA (PTI97_09185).
Acetyl adenylate <=> Acetyl-CoA. Acetyl adenylate + CoA <=> AMP + Acetyl-CoA (R00236, EC 6.2.1.1). Catalysed by acetyl-CoA synthetase: acsA.
Acetyl-CoA => (S)-Malate. (S)-Malate + CoA <=> Acetyl-CoA + H2O + Glyoxylate (R00472, EC 2.3.3.9). Catalysed by malate synthase: PTI97_00570.
Pyruvate => Oxaloacetate. ATP + Pyruvate + HCO3- <=> ADP + Orthophosphate + Oxaloacetate (R00344, EC 6.4.1.1). Catalysed by pyruvate carboxylase: PTI97_05100.
Acetyl-CoA => Malonyl-CoA. ATP + Acetyl-CoA + HCO3- <=> ADP + Orthophosphate + Malonyl-CoA (R00742, EC 6.4.1.2). Catalysed by acetyl-CoA carboxylase, biotin carboxylase subunit: accC (PTI97_08330); acetyl-CoA carboxylase carboxyl transferase subunit alpha: PTI97_09060; acetyl-CoA carboxylase carboxyl transferase subunit beta: accD (PTI97_09065); acetyl-CoA carboxylase biotin carboxyl carrier protein: accB (PTI97_08335).
Oxaloacetate <=> Phosphoenolpyruvate. ATP + Oxaloacetate <=> ADP + Phosphoenolpyruvate + CO2 (R00341, EC 4.1.1.49). Catalysed by phosphoenolpyruvate carboxykinase (ATP): pckA (PTI97_09415).
Phosphoenolpyruvate => Pyruvate. Nucleoside triphosphate + Pyruvate <=> NDP + Phosphoenolpyruvate (R02320, EC 2.7.1.40). Catalysed by pyruvate kinase: pyk.
(S)-Malate <=> Fumarate. (S)-Malate <=> Fumarate + H2O (R01082, EC 4.2.1.2). Catalysed by fumarate hydratase, class II: fumC (PTI97_06565).
(S)-Malate <=> Oxaloacetate. (S)-Malate + FAD <=> Oxaloacetate + FADH2 (R01257, EC 1.1.5.4). Catalysed by malate dehydrogenase (quinone): PTI97_00180.
(S)-Lactate <=> Pyruvate. (S)-Lactate + NAD+ <=> Pyruvate + NADH + H+ (R00703, EC 1.1.1.27). Catalysed by L-lactate dehydrogenase: PTI97_08480, PTI97_09675.
Acetaldehyde <=> Acetyl-CoA. Acetaldehyde + CoA + NAD+ <=> Acetyl-CoA + NADH + H+ (R00228, EC 1.2.1.10). Catalysed by acetaldehyde dehydrogenase / alcohol dehydrogenase: adhE (PTI97_06650).
Acetaldehyde <=> Acetate. Acetaldehyde + NAD+ + H2O <=> Acetate + NADH + H+ (R00710, EC 1.2.1.3). Catalysed by aldehyde dehydrogenase (NAD+): PTI97_02720.
Acetaldehyde <=> Acetate. Acetaldehyde + NADP+ + H2O <=> Acetate + NADPH + H+ (R00711, EC 1.2.1.-). Catalysed by aldehyde dehydrogenase: PTI97_03100.
Ethanol <=> Acetaldehyde. Ethanol + NAD+ <=> Acetaldehyde + NADH + H+ (R00754, EC 1.1.1.1). Catalysed by acetaldehyde dehydrogenase / alcohol dehydrogenase: adhE; alcohol dehydrogenase, propanol-preferring: adhP (PTI97_00195).
(R)-S-Lactoylglutathione => (R)-Lactate. (R)-S-Lactoylglutathione + H2O <=> Glutathione + (R)-Lactate (R01736, EC 3.1.2.6). Catalysed by hydroxyacylglutathione hydrolase: PTI97_08445.
Methylglyoxal <=> (S)-Lactaldehyde. (S)-Lactaldehyde + NADP+ <=> Methylglyoxal + NADPH + H+ (R02260, EC 1.1.1.283). Catalysed by methylglyoxal/glyoxal reductase: PTI97_06615, PTI97_09525.

Compounds on the reference map, across all species
Pyruvate; Acetyl-CoA; Acetate; Oxaloacetate; Succinate; Formate; Thiamin diphosphate; Phosphoenolpyruvate; Malonyl-CoA; Acetaldehyde; Fumarate; (S)-Malate; (S)-Lactate; Acetyl phosphate; (R)-Lactate; Acetoacetyl-CoA; (S)-Lactaldehyde; Ethanol; Methylglyoxal; (R)-Lactaldehyde; (R)-2-Hydroxybutane-1,2,4-tricarboxylate; (R)-2-Ethylmalate; alpha-Isopropylmalate; Acetylenedicarboxylate; (R)-S-Lactoylglutathione; 2-Hydroxyethylenedicarboxylate; 2-(alpha-Hydroxyethyl)thiamine diphosphate; Acetyl adenylate; 2-Propylmalate; Enzyme N6-(lipoyl)lysine; Enzyme N6-(dihydrolipoyl)lysine; [Dihydrolipoyllysine-residue acetyltransferase] S-acetyldihydrolipoyllysine

Modules complete in this genome
Phosphate acetyltransferase-acetate kinase pathway, acetyl-CoA => acetate (M00579)
Pyruvate oxidation, pyruvate => acetyl-CoA (M00307)

Related pathways
Glycolysis / Gluconeogenesis; Citrate cycle (TCA cycle); Fatty acid biosynthesis; Alanine, aspartate and glutamate metabolism; Glycine, serine and threonine metabolism; Valine, leucine and isoleucine biosynthesis; Lysine biosynthesis; Glyoxylate and dicarboxylate metabolism; Propanoate metabolism; Butanoate metabolism; Nicotinate and nicotinamide metabolism
